Organism: Bos taurus

Receptors in cell-cell communication lists:
- CD47 (Leukocyte surface antigen CD47): listed by ConnectomeDB2025; inferred from the human pair; PMID 10572074, 15294972

Ligand: SIRPA
Protein name: Tyrosine-protein phosphatase non-receptor type substrate 1